Cell cycle organisation > organellar DNA replication > genome stability maintenance
Tarenaya hassleriana, MapMan bin assignment (PLAZA 5.0)

Identifier: 13.5.8
Parent bin: Cell cycle organisation > organellar DNA replication
Child terms with annotated genes: Cell cycle organisation > organellar DNA replication > genome stability maintenance > recombinase (RecA) (3); Cell cycle organisation > organellar DNA replication > genome stability maintenance > RecA-activity modulator (RecX) (1); Cell cycle organisation > organellar DNA replication > genome stability maintenance > RecA-activity effector (RadA) (1); Cell cycle organisation > organellar DNA replication > genome stability maintenance > regulatory factor (MSH1) (1)

Cell cycle organisation > organellar DNA replication > genome stability maintenance > recombinase (RecA) (3):
THA.LOC104812350, THA.LOC104814625, THA.LOC104826946

Cell cycle organisation > organellar DNA replication > genome stability maintenance > RecA-activity modulator (RecX) (1):
THA.LOC104801913

Cell cycle organisation > organellar DNA replication > genome stability maintenance > RecA-activity effector (RadA) (1):
- THA.LOC104803142

Cell cycle organisation > organellar DNA replication > genome stability maintenance > regulatory factor (MSH1) (1):
- THA.LOC104821629
